# Menaquinol Biosythesis (SMP0460741, PW479329)

Organism: Escherichia coli (strain 55989 / EAEC)
Category: Metabolite Pathway / Metabolic
Propagated by homology from SMP0001911

## Reactions among these elements
1. 2-Demethylmenaquinol 8 + Hydrogen Ion + Hydrogen => 2-Demethylmenaquinone 8 + Hydrogen Ion; catalyst: hydrogenase
2. Hydrogen + 2 Hydrogen Ion + 2-Demethylmenaquinone 8 => 2-Demethylmenaquinone 8 + 2 Hydrogen Ion; catalyst: hydrogenase
3. Chorismate => isochorismate; catalyst: Isochorismate synthase

## Proteins
Isochorismate synthase

## Genes in the diagram
menF, ilvB, ybfF, ycjG, ydiD, paaF, ydiI, yadH, yafE, hybO, hybC, fdoI

## Compounds and other labels in the diagram
(1R,6R)-6-hydroxy-2-succinylcyclohexa-2,4-diene-1-carboxylate; 1,4-dihydroxy-2-naphthoate; 1,4-dihydroxy-2-naphthoyl-CoA; 2-Demethylmenaquinol 8; 2-Demethylmenaquinone 8; 2-succinyl-5-enolpyruvyl-6-hydroxy-3-cyclohexene-1-carboxylate; 2-succinylbenzoate; 2-Succinylbenzoyl-CoA; Adenosine monophosphate; Adenosine triphosphate; Carbon dioxide; Chorismate; Coenzyme A; Farnesylfarnesylgeranyl-PP; Hydrogen; Hydrogen Ion; isochorismate; Menaquinol 8; Octaprenyl diphosphate; Oxoglutaric acid; Protein; Pyrophosphate; Pyruvic acid; S-Adenosylhomocysteine; S-Adenosylmethionine; Water

## Description
Menaquinol biosynthesis starts with chorismate being metabolized into isochorismate through a isochorismate synthase. Isochorismate then interacts with 2-oxoglutare and a hydrogen ion through a 2-succinyl-5-enolpyruvyl-6-hydroxy-3-cyclohexene-1-carboxylate synthase resulting in the release of a carbon dioxide and a 2-succinyl-5-enolpyruvyl-6-hydroxy-3-cyclohexene-1-carboxylate. The latter compound then interacts with (1R,6R)-2-succinyl-6-hydroxy-2,4-cyclohexadiene-1-carboxylate synthase resulting in the release of a pyruvate and a (1R,6R)-6-hydroxy-2-succinylcyclohexa-2,4-diene-1-carboxylate. This compound is the dehydrated through a o-succinylbenzoate synthase resulting in the release of a water molecule and a 2-succinylbenzoate. This compound then interacts with a coenzyme A and an ATP through a o-succinylbenzoate CoA ligase resulting in the release of a diphosphate, a AMP and a succinylbenzoyl-CoA. The latter compound interacts with a hydrogen ion through a 1,4-dihydroxy-2-naphthoyl-CoA synthase resulting in the release of a water molecule or a 1,4-dihydroxy-2-naphthoyl-CoA. This compound then interacts with water through a 1,4-dihydroxy-2-naphthoyl-CoA thioesterase resulting in the release of a coenzyme A, a hydrogen ion and a 1,4-dihydroxy-2-naphthoate. The 1,4-dihydroxy-2-naphthoate can interact with either farnesylfarnesylgeranyl-PP or octaprenyl diphosphate and a hydrogen ion through a 1,4-dihydroxy-2-naphthoate octaprenyltransferase resulting in a release of a carbon dioxide, a pyrophosphate and a demethylmenaquinol-8. This compound then interacts with SAM through a bifunctional 2-octaprenyl-6-methoxy-1,4-benzoquinone methylase and S-adenosylmethionine:2-DMK methyltransferase resulting in a hydrogen ion, a s-adenosyl-L-homocysteine and a menaquinol.